Organism: Trichoderma citrinoviride. Proteins placed by automatic annotation (unreviewed entries).

Member: glycine hydroxymethyltransferase (EC 2.1.2.1). Genes: BBK36DRAFT_1135823 (A0A2T4B5E1), BBK36DRAFT_1134715 (A0A2T4BIT6)
  (6R)-5,10-methylene-5,6,7,8-tetrahydrofolate + glycine + H2O = (6S)-5,6,7,8-tetrahydrofolate + L-serine [RHEA:15481]
Member: formate--tetrahydrofolate ligase (EC 6.3.4.3). Genes: BBK36DRAFT_1170827 (A0A2T4B4K5)
  (6S)-5,6,7,8-tetrahydrofolate + formate + ATP = (6R)-10-formyltetrahydrofolate + ADP + phosphate [RHEA:20221]
Other members. Genes: BBK36DRAFT_1127802 (A0A2T4B0K0), BBK36DRAFT_140015 (A0A2T4BNM7)

Pathway: tetrahydrofolate interconversion (one-carbon metabolism) in Trichoderma citrinoviride.
